A KEGG organism pathway
Organism: Arthrobacter oryzae (Prokaryotes > Bacteria > Actinomycetota > Arthrobacter)
The steps and any description are KEGG's general ones. This genome's genes are matched to them by orthology.

## Reaction sequence 1 (genes listed for only part of it)
1. L-Lysine => 5-Aminopentanamide. L-Lysine + Oxygen <=> 5-Aminopentanamide + CO2 + H2O (R00449, EC 1.13.12.2). Catalysed by lysine 2-monooxygenase: Q8Z05_13410.
2. 5-Aminopentanamide => 5-Aminopentanoate. Reaction R02273. No gene is listed for this step.
3. 5-Aminopentanoate <=> 5-Oxopentanoate. 5-Aminopentanoate + 2-Oxoglutarate <=> 5-Oxopentanoate + L-Glutamate (R02274, EC 2.6.1.48). Catalysed by 4-aminobutyrate aminotransferase / (S)-3-amino-2-methylpropionate transaminase / 5-aminovalerate transaminase: gabT (Q8Z05_02370).
4. 5-Oxopentanoate <=> Glutarate. 5-Oxopentanoate + NAD+ + H2O <=> Glutarate + NADH + H+ (R02401, EC 1.2.1.20). Catalysed by succinate-semialdehyde dehydrogenase / glutarate-semialdehyde dehydrogenase: Q8Z05_04580, Q8Z05_13890, Q8Z05_06260, Q8Z05_16875, Q8Z05_17260, Q8Z05_17545.
5. Glutarate + 2-Oxoglutarate => (S)-2-Hydroxyglutarate + Succinate. Reaction R12216. No gene is listed for this step.
6. (S)-2-Hydroxyglutarate => 2-Oxoglutarate. Reaction R12217. No gene is listed for this step.
7. From the product of step 4: Glutarate => Glutaryl-CoA. Reaction R13035. No gene is listed for this step.
8. Glutaryl-CoA => Crotonoyl-CoA. Glutaryl-CoA + Electron-transferring flavoprotein <=> Crotonoyl-CoA + Reduced electron-transferring flavoprotein + CO2 (R02488, EC 1.3.8.6). Catalysed by glutaryl-CoA dehydrogenase: Q8Z05_02165, Q8Z05_10275, Q8Z05_11040, Q8Z05_14595, Q8Z05_06155, Q8Z05_16910.
9. Crotonoyl-CoA => (S)-3-Hydroxybutanoyl-CoA. (S)-3-Hydroxybutanoyl-CoA <=> Crotonoyl-CoA + H2O (R03026, EC 4.2.1.17). Catalysed by enoyl-CoA hydratase: Q8Z05_10215.
10. (S)-3-Hydroxybutanoyl-CoA <=> Acetoacetyl-CoA. Reaction R01975. No gene is listed for this step.
11. Acetoacetyl-CoA => Acetyl-CoA. 2 Acetyl-CoA <=> CoA + Acetoacetyl-CoA (R00238, EC 2.3.1.9). Catalysed by acetyl-CoA C-acetyltransferase: Q8Z05_01805, Q8Z05_10415, Q8Z05_13650, Q8Z05_18510, Q8Z05_18670.

## Further reactions
Enzyme N6-(dihydrolipoyl)lysine => Enzyme N6-(lipoyl)lysine. Enzyme N6-(dihydrolipoyl)lysine + NAD+ <=> Enzyme N6-(lipoyl)lysine + NADH + H+ (R07618, EC 1.8.1.4). Catalysed by dihydrolipoyl dehydrogenase: lpdA (Q8Z05_15840).
5-Aminopentanal => 5-Aminopentanoate. 5-Aminopentanal + NAD+ + H2O <=> 5-Aminopentanoate + NADH + H+ (R12215, EC 1.2.1.19). Catalysed by aminobutyraldehyde dehydrogenase: Q8Z05_06570.
4-Trimethylammoniobutanal => 4-Trimethylammoniobutanoate. 4-Trimethylammoniobutanal + NAD+ + H2O <=> 4-Trimethylammoniobutanoate + NADH + H+ (R03283, EC 1.2.1.3). Catalysed by aldehyde dehydrogenase (NAD+): Q8Z05_04880, Q8Z05_19955, Q8Z05_17815.

Name of this pathway: Lysine degradation - Arthrobacter oryzae
KEGG pathway aod00310
Class: Metabolism > Amino acid metabolism
